Organism: Setaria viridis
Source: PlantRegMap
Method: promoter motif matches that lie in conserved elements or pass the FunTFBS conservation filter

Targets with a functional binding site (FunTFBS) (41):
Sevir.3G306000, Sevir.7G284200, Sevir.5G418800, Sevir.5G073900, Sevir.2G191300, Sevir.1G129700, Sevir.1G112200, Sevir.5G223200, Sevir.9G444300, Sevir.9G579500, Sevir.9G024600, Sevir.4G158700, Sevir.5G137500, Sevir.9G505000, Sevir.9G147000, Sevir.1G306600, Sevir.6G259500, Sevir.5G098100, Sevir.5G468900, Sevir.8G065200, Sevir.7G164400, Sevir.2G412000, Sevir.2G400000, Sevir.2G273200, Sevir.1G380100,
Sevir.5G108500, Sevir.2G411900, Sevir.8G107700, Sevir.9G571700, Sevir.1G209800, Sevir.6G259400, Sevir.3G030000, Sevir.1G380000, Sevir.2G337400, Sevir.6G113700, Sevir.9G472400, Sevir.2G066800, Sevir.3G094000, Sevir.9G579400, Sevir.2G332600, Sevir.1G199600

Targets with a motif in a conserved element (199):
Sevir.8G121800, Sevir.7G317700, Sevir.7G096500, Sevir.1G351100, Sevir.6G048100, Sevir.9G100700, Sevir.9G453200, Sevir.1G079700, Sevir.5G406100, Sevir.9G439100, Sevir.4G278000, Sevir.9G570200, Sevir.9G480100, Sevir.4G206300, Sevir.5G275100, Sevir.5G073800, Sevir.4G048600, Sevir.2G368700, Sevir.5G422400, Sevir.1G188700, Sevir.5G064600, Sevir.8G076100, Sevir.5G107300, Sevir.7G087700, Sevir.3G175400,
Sevir.3G028000, Sevir.2G439800, Sevir.3G023500, Sevir.4G256600, Sevir.5G275600, Sevir.2G145700, Sevir.5G278700, Sevir.6G136600, Sevir.6G014500, Sevir.3G174200, Sevir.5G231300, Sevir.3G158500, Sevir.5G127800, Sevir.4G040600, Sevir.2G086800, Sevir.9G148600, Sevir.9G006800, Sevir.7G141000, Sevir.3G081300, Sevir.9G578800, Sevir.3G133400, Sevir.5G325200, Sevir.8G007100, Sevir.5G303500, Sevir.2G361700,
Sevir.3G157200, Sevir.J002400, Sevir.3G179800, Sevir.7G267100, Sevir.1G386200, Sevir.9G477300, Sevir.8G074300, Sevir.2G201400, Sevir.8G080600, Sevir.3G031100, Sevir.9G412400, Sevir.6G185300, Sevir.9G125500, Sevir.4G222700, Sevir.7G244800, Sevir.7G263900, Sevir.9G062400, Sevir.7G040600, Sevir.2G127100, Sevir.2G265800, Sevir.9G203800, Sevir.2G167900, Sevir.6G226300, Sevir.3G336500, Sevir.7G277500,
Sevir.1G117900, Sevir.1G104700, Sevir.7G234100, Sevir.9G136800, Sevir.2G266000, Sevir.3G221700, Sevir.9G505700, Sevir.9G439200, Sevir.9G388600, Sevir.5G433100, Sevir.2G059700, Sevir.4G206400, Sevir.1G214500, Sevir.2G313100, Sevir.9G044700, Sevir.4G254500, Sevir.9G044300, Sevir.9G470500, Sevir.9G152800, Sevir.4G172400, Sevir.2G107000, Sevir.2G190500, Sevir.9G407800, Sevir.9G044200, Sevir.5G460300,
Sevir.5G064700, Sevir.1G001300, Sevir.4G006700, Sevir.6G236900, Sevir.1G193500, Sevir.3G157800, Sevir.7G113900, Sevir.2G372500, Sevir.5G433000, Sevir.9G089700, Sevir.3G189400, Sevir.9G361800, Sevir.6G054000, Sevir.4G206900, Sevir.9G199600, Sevir.3G279900, Sevir.7G266900, Sevir.9G496100, Sevir.6G109400, Sevir.5G234400, Sevir.1G095900, Sevir.5G433200, Sevir.1G270700, Sevir.2G000700, Sevir.1G372400,
Sevir.9G454800, Sevir.1G173200, Sevir.2G008300, Sevir.8G097600, Sevir.9G023200, Sevir.1G384600, Sevir.9G488400, Sevir.9G285300, Sevir.1G307600, Sevir.9G442200, Sevir.8G093800, Sevir.4G263600, Sevir.6G137200, Sevir.9G056800, Sevir.9G191400, Sevir.2G129900, Sevir.1G356900, Sevir.9G147900, Sevir.1G308700, Sevir.9G374700, Sevir.3G292800, Sevir.5G185900, Sevir.2G271500, Sevir.5G275000, Sevir.1G079800,
Sevir.9G050200, Sevir.4G040700, Sevir.5G051000, Sevir.5G038000, Sevir.6G260100, Sevir.2G303500, Sevir.3G205300, Sevir.4G047200, Sevir.5G318200, Sevir.5G301700, Sevir.9G442100, Sevir.9G379500, Sevir.1G090300, Sevir.9G211400, Sevir.5G094800, Sevir.7G106900, Sevir.9G437500, Sevir.1G135100, Sevir.8G080700, Sevir.9G392900, Sevir.7G207200, Sevir.7G118500, Sevir.3G222200, Sevir.1G063000, Sevir.1G115800,
Sevir.9G331000, Sevir.1G155300, Sevir.2G192800, Sevir.2G429700, Sevir.7G084000, Sevir.3G121600, Sevir.5G108400, Sevir.9G324800, Sevir.2G442100, Sevir.3G300000, Sevir.3G122900, Sevir.4G295600, Sevir.4G295700, Sevir.5G475700, Sevir.9G065400, Sevir.3G171900, Sevir.1G013100, Sevir.3G343900, Sevir.1G162700, Sevir.1G290100, Sevir.1G300900, Sevir.9G017400, Sevir.2G036500, Sevir.9G091000

Regulon: Sevir.5G292800 targets
